# Polyketide sugar unit biosynthesis - Methylobacterium mesophilicum
KEGG pathway mmes00523
Organism: Methylobacterium mesophilicum (Prokaryotes > Bacteria > Alphaproteobacteria > Methylobacterium)
Genes are placed on KEGG's reference pathway by orthology. The organism may not use every step.
Only part of this genome's gene assignments is listed here.
Class: Metabolism > Metabolism of terpenoids and polyketides

dTDP-L-Rha biosynthesis, Glc-1P => dTDP-L-Rha (module M00793, complete in this genome):
1. D-Glucose 1-phosphate => dTDP-glucose. dTTP + D-Glucose 1-phosphate <=> Diphosphate + dTDP-glucose (R02328, EC 2.7.7.24). Catalysed by glucose-1-phosphate thymidylyltransferase: rfbA (MMSR116_21570).
2. dTDP-glucose => dTDP-4-oxo-6-deoxy-D-glucose. dTDP-glucose <=> dTDP-4-oxo-6-deoxy-D-glucose + H2O (R06513, EC 4.2.1.46). Catalysed by dTDP-glucose 4,6-dehydratase: rfbB (MMSR116_21560).
3. dTDP-4-oxo-6-deoxy-D-glucose <=> dTDP-4-dehydro-beta-L-rhamnose (R06514, EC 5.1.3.13). Catalysed by dTDP-4-dehydrorhamnose 3,5-epimerase: rfbC (MMSR116_21555).
4. dTDP-4-dehydro-beta-L-rhamnose => dTDP-L-rhamnose. dTDP-L-rhamnose + NADP+ <=> dTDP-4-dehydro-beta-L-rhamnose + NADPH + H+ (R02777, EC 1.1.1.133). Catalysed by dTDP-4-dehydrorhamnose reductase: rfbD (MMSR116_21565).

Modules complete in this genome:
  dTDP-L-Rha biosynthesis, Glc-1P => dTDP-L-Rha (M00793)
